A KEGG organism pathway
Organism: Psychroflexus sp. ALD_RP9 (Prokaryotes > Bacteria > Bacteroidota > Psychroflexus)
The steps and any description are KEGG's general ones. This genome's genes are matched to them by orthology.
Only part of this genome's gene assignments is listed here.

Reactions:
* UDP-glucose => UDP-glucuronate. UDP-glucose + H2O + 2 NAD+ <=> UDP-glucuronate + 2 NADH + 2 H+ (R00286, EC 1.1.1.22). Catalysed by UDPglucose 6-dehydrogenase: IMZ30_05520.
* D-Glucuronate <=> L-Gulonate. L-Gulonate + NADP+ <=> D-Glucuronate + NADPH + H+ (R01481, EC 1.1.1.2). Catalysed by alcohol dehydrogenase (NADP+): IMZ30_01125.
* D-Glucuronolactone <=> D-Glucarate. D-Glucuronolactone + NAD+ + 2 H2O <=> D-Glucarate + NADH + H+ (R02957, EC 1.2.1.3). Catalysed by aldehyde dehydrogenase (NAD+): IMZ30_00725.
* 2,5-Dioxopentanoate <=> 2-Oxoglutarate. 2,5-Dioxopentanoate + NADP+ + H2O <=> 2-Oxoglutarate + NADPH + H+ (R00264, EC 1.2.1.3). Catalysed by aldehyde dehydrogenase (NAD+): IMZ30_00725.

The pathway described above: Ascorbate and aldarate metabolism - Psychroflexus sp. ALD_RP9
KEGG pathway psyd00053
Class: Metabolism > Carbohydrate metabolism
